MapMan bin: Protein biosynthesis > translation elongation > eEF2 mRNA-translocation factor activity > regulatory eEF2 diphthamide-modification > diphthamide biosynthesis chaperone (DPH3)
Species: Carica papaya
Database: MapMan bin assignment (PLAZA 5.0)
Identifier: 17.5.2.2.3
Parent bin: Protein biosynthesis > translation elongation > eEF2 mRNA-translocation factor activity > regulatory eEF2 diphthamide-modification

Genes assigned to this bin (3):
- Cpa.g.sc103.21
- Cpa.g.sc1467.4
- Cpa.g.sc62.75
